Viral life cycle - HIV-1 - Plasmodium knowlesi
KEGG pathway pkn03250
Organism: Plasmodium knowlesi (Eukaryotes > Protists > Alveolates > Apicomplexans)
Derived from the reference map by orthology, which does not show that the pathway is active here.
Class: Genetic Information Processing > Information processing in viruses

Interactions and regulation (reference wiring, genes placed by orthology)
* PKNH_0915400 binds PKNH_0840200.

Genes
* PKNH_1458800 (7323225): HD superfamily phosphohydrolase protein, putative [K22544; EC 3.1.5.-]
* PKNH_1317300 (7319478): histone acetyltransferase GCN5, putative [K06062; EC 2.3.1.48]
* PKNH_0614700 (7319628): transcription elongation factor SPT4, putative [K15171]
* PKNH_1139500 (7321604): transcription elongation factor SPT5, putative [K15172]
* PKNH_0840200 (7320363): exportin-1, putative [K14290]
* PKNH_0915400 (7320740): GTP-binding nuclear protein RAN/TC4, putative [K07936]
* PKNH_1462800 (7323620): yeast snf7-like protein [K12194]
* PKNH_1224300 (7322338): vacuolar protein sorting-associated protein 4, putative [K12196]
